Organism: Secale cereale
Source: MapMan bin assignment (PLAZA 5.0)

Genes assigned to this bin (3):
- GWHGASIY021555
- GWHGASIY031677
- GWHGASIY035577

MapMan bin: Protein modification > phosphorylation > TKL protein kinase superfamily > receptor-like protein kinase (RLCK-XV)
Identifier: 18.4.1.44
Parent bin: Protein modification > phosphorylation > TKL protein kinase superfamily
